Homocysteine biosynthesis

Organism: Solanum tuberosum
Source: Plant Reactome R-STU-1119450; GO: obsolete homocysteine biosynthetic process (GO:0071268)

Inferred computationally, by protein orthology, from the curated rice pathway; names of forms and residue numbers follow that pathway's proteins.

Parent pathway: Amino acid biosynthesis

Steps:

(1) Homoserine O-acetyltransferase
Reaction: homoserine + Ac-CoA => O-acetyl-L-homoserine + CoA-SH
Compartment: cytosol
Enzyme or catalyst: Homologues of hydrolase (LOC_OS02G47780.1), homoserine O-acetyltransferase activity (EC 2.3.1.31)
Where:
  homoserine = L-homoserine
  Ac-CoA = acetyl-CoA(4-)
  CoA-SH = coenzyme A(4-)
  Homologues of hydrolase (LOC_OS02G47780.1) = any of LOC102589861, LOC102588556, LOC102581480

Genes (3): LOC102581480, LOC102588556, LOC102589861